Organism: Musa acuminata
Source: MapMan bin assignment (PLAZA 5.0)

Genes assigned to this bin (2):
- Ma01_g06740
- Ma09_g08380

MapMan bin: Lipid metabolism > fatty acid biosynthesis > plastidial fatty acid synthase (ptFAS) system > hydroxyacyl-ACP dehydratase (ptHD)
Identifier: 5.1.4.3
Parent bin: Lipid metabolism > fatty acid biosynthesis > plastidial fatty acid synthase (ptFAS) system
